MapMan bin: Cytoskeleton organisation > actin and tubulin folding > CCT chaperonin folding complex
Species: Lolium perenne
Database: MapMan bin assignment (PLAZA 5.0)
Identifier: 20.3.1
Parent bin: Cytoskeleton organisation > actin and tubulin folding
Child terms with annotated genes: Cytoskeleton organisation > actin and tubulin folding > CCT chaperonin folding complex > subunit alpha (CCT1) (2); Cytoskeleton organisation > actin and tubulin folding > CCT chaperonin folding complex > subunit beta (CCT2) (3); Cytoskeleton organisation > actin and tubulin folding > CCT chaperonin folding complex > subunit gamma (CCT3) (1); Cytoskeleton organisation > actin and tubulin folding > CCT chaperonin folding complex > subunit delta (CCT4) (2); Cytoskeleton organisation > actin and tubulin folding > CCT chaperonin folding complex > subunit epsilon (CCT5) (2); Cytoskeleton organisation > actin and tubulin folding > CCT chaperonin folding complex > subunit zeta (CCT6) (1); Cytoskeleton organisation > actin and tubulin folding > CCT chaperonin folding complex > subunit eta (CCT7) (1); Cytoskeleton organisation > actin and tubulin folding > CCT chaperonin folding complex > subunit theta (CCT8) (1)

Cytoskeleton organisation > actin and tubulin folding > CCT chaperonin folding complex > subunit alpha (CCT1) (2):
- V3.Lp_chr2_0G18864
- V3.Lp_chr7_0.1G12242

Cytoskeleton organisation > actin and tubulin folding > CCT chaperonin folding complex > subunit beta (CCT2) (3):
V3.Lp_chr2_0G5622 V3.Lp_scaffold_572G82 V3.Lp_scaffold_6635G2

Cytoskeleton organisation > actin and tubulin folding > CCT chaperonin folding complex > subunit gamma (CCT3) (1):
V3.Lp_chr7_0.1G8734

Cytoskeleton organisation > actin and tubulin folding > CCT chaperonin folding complex > subunit delta (CCT4) (2):
V3.Lp_chr4_0G12414, V3.Lp_chr6_0G8064

Cytoskeleton organisation > actin and tubulin folding > CCT chaperonin folding complex > subunit epsilon (CCT5) (2):
V3.Lp_chr1_0G11400, V3.Lp_chr7_0.1G9384

Cytoskeleton organisation > actin and tubulin folding > CCT chaperonin folding complex > subunit zeta (CCT6) (1):
V3.Lp_chr4_0G14848

Cytoskeleton organisation > actin and tubulin folding > CCT chaperonin folding complex > subunit eta (CCT7) (1):
- V3.Lp_chr5_0G7586

Cytoskeleton organisation > actin and tubulin folding > CCT chaperonin folding complex > subunit theta (CCT8) (1):
V3.Lp_chr4_0G15242
